Organism: Mus musculus (translated from human by orthology)

Regulation collected from pathway and interaction resources:
1. Ar (Androgen receptor) regulates transcription of [this gene product] [HTRIdb; PMID 20610535]
2. Foxp3 (Forkhead box protein P3) regulates transcription of [this gene product] [HTRIdb; PMID 20554955]

Target: Paqr8
Identifier: Q80ZE5
Protein name: Membrane progestin receptor beta